KBase model GCF_000219585.1: Carbon fixation in photosynthetic organisms
Organism: Nitrosomonas sp. Is79A3
5 reactions and 10 genes.
The model file names no subsystems; reactions are grouped by the subsystem or pathway that their identifiers have in BiGG, VMH, KEGG or MetaCyc, so a group may be only a fragment of its pathway.

reaction | equation | compartment | EC | gene rule | PMID
ATP:D-ribulose-5-phosphate 1-phosphotransferase | ATP + D-Ribulose5-phosphate <-> ADP + H+ + D-Ribulose 1,5-bisphosphate | cytosol | 2.7.1.19 | NIT79A3_RS06465 | -
3-phospho-D-glycerate carboxy-lyase (dimerizing; D-ribulose-1,5-bisphosphate-forming) | H2O + CO2 + D-Ribulose 1,5-bisphosphate <-> 2 H+ + 2 3-Phosphoglycerate | cytosol | 4.1.1.39 | (NIT79A3_RS06225 and NIT79A3_RS15980) or (NIT79A3_RS06220 and NIT79A3_RS15985) | -
Sedoheptulose 1,7-bisphosphate D-glyceraldehyde-3-phosphate-lyase | Sedoheptulose 1,7-bisphosphate <-> Glycerone-phosphate + D-Erythrose4-phosphate | cytosol | 4.1.2.-, 4.1.2.13 | NIT79A3_RS02245 or NIT79A3_RS10870 | -
D-Fructose 6-phosphate:D-glyceraldehyde-3-phosphate glycolaldehyde transferase | D-fructose-6-phosphate + Glyceraldehyde3-phosphate <-> D-Xylulose5-phosphate + D-Erythrose4-phosphate | cytosol | 2.2.1.1 | NIT79A3_RS12380 and NIT79A3_RS02225 | -
D-fructose-6-phosphate D-erythrose-4-phosphate-lyase (adding phosphate; acetyl-phosphate-forming) | Phosphate + D-fructose-6-phosphate -> H2O + Acetylphosphate + D-Erythrose4-phosphate | cytosol | 4.1.2.22 | NIT79A3_RS00180 | -

Genes: NIT79A3_RS06465, NIT79A3_RS02245, NIT79A3_RS10870, NIT79A3_RS06225, NIT79A3_RS15980, NIT79A3_RS06220, NIT79A3_RS15985, NIT79A3_RS00180, NIT79A3_RS12380, NIT79A3_RS02225